Transport, extracellular in Nitrobacter winogradskyi Nb 255
Subsystem of EMBL GEMs Nitrobacter winogradskyi Nb 255, a genome-scale metabolic model of Nitrobacter winogradskyi Nb 255. It holds 18 reactions and 8 genes.
The model file names no subsystems; reactions are grouped by the subsystem or pathway that their identifiers have in BiGG, VMH, KEGG or MetaCyc, so a group may be only a fragment of its pathway.

- 4-Aminobutanoate [extracellular space] + H+ [extracellular space] ⇌ 4-Aminobutanoate [cytosol] + H+ [cytosol]. 4 aminobutyrate reversible transport in via proton symport, no gene assigned.
- Acetoacetate [extracellular space] + H+ [extracellular space] ⇌ Acetoacetate [cytosol] + H+ [cytosol]. Acetoacetate transport via proton symport, no gene assigned.
- Acetaldehyde [extracellular space] ⇌ Acetaldehyde [cytosol]. Acetaldehyde reversible transport, spontaneous (no gene).
- D Arabinose [extracellular space] ⇌ D Arabinose [cytosol]. D arabinose reversible transport, no gene assigned.
- Benzoate [extracellular space] ⇌ Benzoate [cytosol]. Benzoate transport (diffusion), spontaneous (no gene).
- CO2 [extracellular space] ⇌ CO2 [cytosol]. CO2 transporter via diffusion, spontaneous (no gene).
- Ethanolamine [extracellular space] ⇌ Ethanolamine [cytosol]. Ethanolamine transport via diffusion  extracellular, no gene assigned.
- H2O [extracellular space] ⇌ H2O [cytosol]. H2O transport via diffusion, encoded by WP_011314300.1 (can also be spontaneous).
- Hydrogen sulfide [extracellular space] ⇌ Hydrogen sulfide [cytosol]. H2St, spontaneous (no gene).
- H+ [extracellular space] + Potassium [extracellular space] → H+ [cytosol] + Potassium [cytosol]. Potassium reversible transport  via proton symport, encoded by WP_011313933.1.
- H+ [extracellular space] + L-Lactate [extracellular space] ⇌ H+ [cytosol] + L-Lactate [cytosol]. L lactate reversible transport via proton symport, no gene assigned.
- Sodium [cytosol] + H+ [extracellular space] → H+ [cytosol] + Sodium [extracellular space]. Sodium proton antiporter  HNA is 11, encoded by WP_011315857.1 or WP_011315858.1 or WP_011315859.1 or WP_011315861.1 or WP_011316041.1.
- Ammonium [extracellular space] ⇌ Ammonium [cytosol]. Ammonia reversible transport, spontaneous (no gene).
- O2 [extracellular space] ⇌ O2 [cytosol]. O2 transport  diffusion, spontaneous (no gene).
- H+ [extracellular space] + Phosphate [extracellular space] ⇌ H+ [cytosol] + Phosphate [cytosol]. Phosphate reversible transport via symport, encoded by WP_011315274.1.
- Ornithine [cytosol] + Putrescine [extracellular space] ⇌ Putrescine [cytosol] + Ornithine [extracellular space]. Putrescine/ornithine antiporter, no gene assigned.
- Urea [extracellular space] ⇌ Urea [cytosol]. Urea transport via facilitate diffusion, no gene assigned.
- Xanthine [extracellular space] ⇌ Xanthine [cytosol]. Xanthine reversible transport, no gene assigned.